Organism: Paenibacillus albus. Proteins placed by automatic annotation (unreviewed entries).

Sub-pathway: adenosylcobalamin from cob(II)yrinate a,c-diamide
Step 2 of 7: corrinoid adenosyltransferase (EC 2.5.1.17). Genes: EJC50_26435 (A0A3Q8X9R4)
  2 cob(II)alamin + reduced [electron-transfer flavoprotein] + 2 ATP = 2 adenosylcob(III)alamin + 2 triphosphate + oxidized [electron-transfer flavoprotein] + 3 H(+) [RHEA:28671]
  2 cob(II)yrinate a,c diamide + reduced [electron-transfer flavoprotein] + 2 ATP = 2 adenosylcob(III)yrinate a,c-diamide + 2 triphosphate + oxidized [electron-transfer flavoprotein] + 3 H(+) [RHEA:11528]
Step 5 of 7: adenosylcobinamide-phosphate guanylyltransferase (EC 2.7.7.62); adenosylcobinamide kinase (EC 2.7.1.156). Genes: EJC50_15635 (A0A3Q8X5F7)
  adenosylcob(III)inamide phosphate + GTP + H(+) = adenosylcob(III)inamide-GDP + diphosphate [RHEA:22712]
  adenosylcob(III)inamide + ATP = adenosylcob(III)inamide phosphate + ADP + H(+) [RHEA:15769]
  adenosylcob(III)inamide + GTP = adenosylcob(III)inamide phosphate + GDP + H(+) [RHEA:15765]
Step 7 of 7: adenosylcobinamide-GDP ribazoletransferase (EC 2.7.8.26). Genes: cobS (EJC50_15640, A0A3Q8X6Q2)
  alpha-ribazole 5'-phosphate + adenosylcob(III)inamide-GDP = adenosylcob(III)alamin 5'-phosphate + GMP + H(+) [RHEA:23560]
  alpha-ribazole + adenosylcob(III)inamide-GDP = adenosylcob(III)alamin + GMP + H(+) [RHEA:16049]

Pathway: adenosylcobalamin biosynthesis (cofactor biosynthesis) in Paenibacillus albus.
